Organism: Triticum turgidum
Source: MapMan bin assignment (PLAZA 5.0)

Genes assigned to this bin (4):
TRITD1Av1G200920, TRITD1Bv1G191700, TRITD7Av1G208000, TRITD7Bv1G161710

MapMan bin: Protein translocation > chloroplast > inner envelope TIC translocation system > AAA-ATPase motor complex > malate dehydrogenase component
Identifier: 23.1.3.4.3
Parent bin: Protein translocation > chloroplast > inner envelope TIC translocation system > AAA-ATPase motor complex
